One subsystem of EMBL GEMs Dehalogenimonas lykanthroporepellens BL DC 9, a genome-scale metabolic model of Dehalogenimonas lykanthroporepellens BL DC 9: 3 reactions and 4 genes.
The model file names no subsystems; reactions are grouped by the subsystem or pathway that their identifiers have in BiGG, VMH, KEGG or MetaCyc, so a group may be only a fragment of its pathway.

1. Adenylate kinase (Inorganic triphosphate), EC 2.7.4.3
   AMP + Inorganic triphosphate <-> ADP + Diphosphate  (cytosol)
   Genes: WP_013217767.1 or WP_013218520.1

2. CMP deaminase, EC 3.5.4.12
   CMP + H+ + H2O -> Ammonium + UMP  (cytosol)
   Genes: WP_013218662.1

3. CTP synthase  NH3, EC 6.3.4.2
   ATP + Ammonium + UTP -> ADP + CTP + 2 H+ + Phosphate  (cytosol)
   Genes: WP_013218857.1

Subsystem: Nucleotide Metabolism